Carbohydrate-active enzymes of one genome, by CAZy family (locus or protein name [GenBank protein]).
Glycoside Hydrolases (GH) in 14 proteins; GlycosylTransferases (GT) in 22 proteins; Polysaccharide Lyases (PL) in 1 proteins; Carbohydrate Esterases (CE) in 2 proteins; Carbohydrate-Binding Modules (CBM) in 6 proteins

GH1 (2): AB526_01100 [ATN53963.1]; AB526_11280 [ATN55855.1]
GH13 (2): AB526_02185 [ATN54174.1]; AB526_07590 [ATN55195.1]
GH32 (1): AB526_10455 [ATN55706.1]
GH73 (5): AB526_05135 [ATN54726.1]; AB526_04400 [ATN54585.1]; AB526_13760 [ATN56326.1]; AB526_11890 [ATN55972.1]; AB526_08960 [ATN55459.1]
GH170 (1): AB526_00700 [ATN53885.1]
GHnc (3): AB526_13310 [ATN56243.1]; AB526_10135 [ATN55647.1]; AB526_10775 [ATN55765.1]
GT2 (6): AB526_03155 [ATN54343.1]; AB526_13870 [ATN56348.1]; AB526_10350 [ATN55686.1]; AB526_03490 [ATN54409.1]; AB526_13280 [ATN56237.1]; AB526_01060 [ATN53955.1]
GT4 (7): AB526_02780 [ATN54269.1]; AB526_13780 [ATN56330.1]; AB526_00550 [ATN53857.1]; AB526_00535 [ATN53854.1]; AB526_02775 [ATN54268.1]; AB526_00395 [ATN53827.1]; AB526_07320 [ATN55143.1]
GT8 (1): AB526_13775 [ATN56329.1]
GT26 (1): AB526_03135 [ATN54339.1]
GT28 (2): AB526_04945 [ATN54692.1]; AB526_07100 [ATN55101.1]
GT51 (3): AB526_07280 [ATN55135.1]; AB526_08725 [ATN55413.1]; AB526_09690 [ATN55561.1]
GT119 (2): AB526_05450 [ATN54786.1]; AB526_10715 [ATN55753.1]
PL8 (1): AB526_11350 [ATN55868.1]
CE4 (1): AB526_13880 [ATN56350.1]
CE9 (1): AB526_03475 [ATN54406.1]
CBM50 (4): AB526_06175 [ATN54926.1]; AB526_03770 [ATN54462.1]; AB526_00295 [ATN56396.1]; AB526_07450 [ATN55168.1]
CBM50+CBM50 (1): AB526_03285 [ATN54369.1]
CBM50+CBM50+CBM50 (1): AB526_02130 [ATN54164.1]

Name of this entry: Staphylococcus aureus CFSAN007850.